Carbohydrate-active enzymes of one genome, by CAZy family (locus or protein name [GenBank protein]).
Glycoside Hydrolases (GH) in 4 proteins; GlycosylTransferases (GT) in 3 proteins; Carbohydrate Esterases (CE) in 1 proteins

GH5
  WCIBmN4_08770 [BET33178.1]
GH25
  WCIBmN4_02820 [BET32583.1]
  WCIBmN4_12180 [BET33519.1]
GHnc
  WCIBmN4_02170 [BET32518.1]
GT2
  WCIBmN4_06250 [BET32926.1]
GT28
  WCIBmN4_09350 (MurG) [BET33236.1]
GT119
  WCIBmN4_08230 (RodA) [BET33124.1]
CE4
  WCIBmN4_05830 [BET32884.1]

Together, these records describe Wolbachia pipientis isolate wCI.